Organism: Mariniphaga anaerophila. Proteins placed by automatic annotation (unreviewed entries).

Member: beta-ketoacyl-[acyl-carrier-protein] synthase III (EC 2.3.1.180). Genes: fabH (SAMN05444274_106227, A0A1M5CQW4)
  malonyl-[ACP] + acetyl-CoA + H(+) = 3-oxobutanoyl-[ACP] + CO2 + CoA [RHEA:12080]
Member: 3-oxoacyl-[acyl-carrier-protein] reductase (EC 1.1.1.100). Genes: SAMN05444274_101193 (A0A1M4SYL2)
  a (3R)-hydroxyacyl-[ACP] + NADP(+) = a 3-oxoacyl-[ACP] + NADPH + H(+) [RHEA:17397]
Member: beta-ketoacyl-[acyl-carrier-protein] synthase I (EC 2.3.1.41); beta-ketoacyl-[acyl-carrier-protein] synthase II (EC 2.3.1.179). Genes: SAMN05444274_10573 (A0A1M5BB91)
  a fatty acyl-[ACP] + malonyl-[ACP] + H(+) = a 3-oxoacyl-[ACP] + holo-[ACP] + CO2 [RHEA:22836]
  (9Z)-hexadecenoyl-[ACP] + malonyl-[ACP] + H(+) = 3-oxo-(11Z)-octadecenoyl-[ACP] + holo-[ACP] + CO2 [RHEA:55040]
Other members. Genes: acpP (SAMN05444274_10574, A0A1M5BBG3)

Pathway: fatty acid biosynthesis (lipid metabolism) in Mariniphaga anaerophila.
